One subsystem of EMBL GEMs Deinococcus phoenicis 1P10ME, a genome-scale metabolic model of Deinococcus phoenicis 1P10ME: 4 reactions and 7 genes.
The model file names no subsystems; reactions are grouped by the subsystem or pathway that their identifiers have in BiGG, VMH, KEGG or MetaCyc, so a group may be only a fragment of its pathway.

1. Glycerol-3-phosphate dehydrogenase (FAD), EC 1.1.99.5
   FAD + Glycerol 3-phosphate => Dihydroxyacetone phosphate + FADH2  (cytosol)
   Genes: WP_034352984.1

2. Isobutyryl-CoA mutase, EC 5.4.99.13
   Butanoyl-CoA <=> Isobutyryl-CoA  (cytosol)
   Genes: WP_034356312.1 and WP_034356374.1

3. Inositol 2-dehydrogenase, EC 1.1.1.18
   Myo-Inositol + NAD+ => H+ + NADH + 2-Inosose  (cytosol)
   Genes: WP_034356978.1 or WP_034360419.1

4. 3-oxoacid CoA-transferase (Succinyl-CoA: acetoacetate), EC 2.8.3.5
   Acetoacetate + Succinyl-CoA => Acetoacetyl-CoA + Succinate  (cytosol)
   Genes: WP_034357528.1 or (WP_034357528.1 and WP_034357530.1)

Genes: WP_034352984.1, WP_034356312.1, WP_034356374.1, WP_034356978.1, WP_034360419.1, WP_034357528.1, WP_034357530.1

Subsystem: Central Metabolism